Ubiquinone biosynthesis in Kangsaoukella pontilimi

Class: Cofactor biosynthesis. Proteins placed by automatic annotation (unreviewed entries).

Member: 4-hydroxybenzoate polyprenyltransferase (EC 2.5.1.39). Genes: ubiA (GQ651_15735, A0A7C9MHW9)
  all-trans-octaprenyl diphosphate + 4-hydroxybenzoate = 4-hydroxy-3-(all-trans-octaprenyl)benzoate + diphosphate [RHEA:27782]
Member: 2-methoxy-6-polyprenyl-1,4-benzoquinol methylase (EC 2.1.1.201); demethylmenaquinone methyltransferase (EC 2.1.1.163). Genes: ubiE (GQ651_10085, A0A7C9MDD9)
  a 2-methoxy-6-(all-trans-polyprenyl)benzene-1,4-diol + S-adenosyl-L-methionine = a 5-methoxy-2-methyl-3-(all-trans-polyprenyl)benzene-1,4-diol + S-adenosyl-L-homocysteine + H(+) [RHEA:28286]
  a 2-demethylmenaquinol + S-adenosyl-L-methionine = a menaquinol + S-adenosyl-L-homocysteine + H(+) [RHEA:42640]
Member: 3-demethylubiquinol 3-O-methyltransferase (EC 2.1.1.64); 2-polyprenyl-6-hydroxyphenol methylase (EC 2.1.1.222). Genes: ubiG (GQ651_10555, A0A7C9IGD5)
  a 3-demethylubiquinol + S-adenosyl-L-methionine = a ubiquinol + S-adenosyl-L-homocysteine + H(+) [RHEA:44380]
  a 3-(all-trans-polyprenyl)benzene-1,2-diol + S-adenosyl-L-methionine = a 2-methoxy-6-(all-trans-polyprenyl)phenol + S-adenosyl-L-homocysteine + H(+) [RHEA:31411]
Other members. Genes: GQ651_11690 (A0A7C9IH72), ubiB (GQ651_10080, A0A7C9IPM0), GQ651_02480 (A0A7C9IR88)
